Organism: Mucor ambiguus. Proteins placed by automatic annotation (unreviewed entries).

Member: trehalose-phosphatase (EC 3.1.3.12). Genes: MAM1_0232c08449 (A0A0C9MN79)
  alpha,alpha-trehalose 6-phosphate + H2O = alpha,alpha-trehalose + phosphate [RHEA:23420]

Pathway: trehalose biosynthesis (glycan biosynthesis) in Mucor ambiguus.
